# Ubiquinone and other terpenoid-quinone biosynthesis - Acinetobacter tibetensis
KEGG pathway atz00130
Organism: Acinetobacter tibetensis (Prokaryotes > Bacteria > other Gammaproteobacteria > Acinetobacter)
Projected from a reference pathway through KEGG orthologs, so not all of it need apply to this organism.
Class: Metabolism > Metabolism of cofactors and vitamins

[Ubiquinone biosynthesis, prokaryotes, chorismate (+ polyprenyl-PP) => ubiquinol (module M00117, partly present)]
(1) Chorismate <=> 4-Hydroxybenzoate. 4-Hydroxybenzoate + Pyruvate <=> Chorismate (R01302, EC 4.1.3.40). Catalysed by chorismate lyase: M5E07_11435.
(2) 4-Hydroxybenzoate + all-trans-Polyprenyl diphosphate => 4-Hydroxy-3-polyprenylbenzoate. all-trans-Polyprenyl diphosphate + 4-Hydroxybenzoate <=> 4-Hydroxy-3-polyprenylbenzoate + Diphosphate (R05000, EC 2.5.1.39). Catalysed by 4-hydroxybenzoate polyprenyltransferase: ubiA (M5E07_11430).
(3) 4-Hydroxy-3-polyprenylbenzoate => 2-Polyprenylphenol. Reaction R04985. No gene is listed for this step.
(4) 2-Polyprenylphenol => 2-Polyprenyl-6-hydroxyphenol. 2-Polyprenylphenol + NADPH + H+ + Oxygen <=> 2-Polyprenyl-6-hydroxyphenol + NADP+ + H2O (R08768, EC 1.14.13.240). Catalysed by 2-polyprenylphenol 6-hydroxylase: M5E07_04365.
(5) 2-Polyprenyl-6-hydroxyphenol => 2-Polyprenyl-6-methoxyphenol. 2-Polyprenyl-6-hydroxyphenol + S-Adenosyl-L-methionine <=> 2-Polyprenyl-6-methoxyphenol + S-Adenosyl-L-homocysteine (R08769, EC 2.1.1.222). Catalysed by 2-polyprenyl-6-hydroxyphenyl methylase / 3-demethylubiquinone-9 3-methyltransferase: ubiG (M5E07_15940).
(6) 2-Polyprenyl-6-methoxyphenol => 2-Methoxy-6-all-trans-polyprenyl-1,4-benzoquinol. 2-Polyprenyl-6-methoxyphenol + Oxygen <=> 2-Methoxy-6-all-trans-polyprenyl-1,4-benzoquinol + H2O (R12658, EC 1.14.13.-). Catalysed by 2-octaprenyl-6-methoxyphenol hydroxylase: ubiH (M5E07_04360).
(7) 2-Methoxy-6-all-trans-polyprenyl-1,4-benzoquinol => 5-Methoxy-2-methyl-3-(all-trans-polyprenyl)benzene-1,4-diol. S-Adenosyl-L-methionine + 2-Methoxy-6-all-trans-polyprenyl-1,4-benzoquinol <=> S-Adenosyl-L-homocysteine + 5-Methoxy-2-methyl-3-(all-trans-polyprenyl)benzene-1,4-diol (R09737, EC 2.1.1.201). Catalysed by demethylmenaquinone methyltransferase / 2-methoxy-6-polyprenyl-1,4-benzoquinol methylase: ubiE (M5E07_14500).
(8) 5-Methoxy-2-methyl-3-(all-trans-polyprenyl)benzene-1,4-diol => 3-Demethylubiquinol. 5-Methoxy-2-methyl-3-(all-trans-polyprenyl)benzene-1,4-diol + Reduced acceptor + Oxygen <=> 3-Demethylubiquinol + Acceptor + H2O (R12067, EC 1.14.99.60). Catalysed by 3-demethoxyubiquinol 3-hydroxylase: coq7 (M5E07_07155).
(9) 3-Demethylubiquinol => Ubiquinol. S-Adenosyl-L-methionine + 3-Demethylubiquinol <=> S-Adenosyl-L-homocysteine + Ubiquinol (R12657, EC 2.1.1.64). Catalysed by 2-polyprenyl-6-hydroxyphenyl methylase / 3-demethylubiquinone-9 3-methyltransferase: ubiG.

[Further reactions]
Demethylmenaquinol => Menaquinol. Demethylmenaquinol + S-Adenosyl-L-methionine <=> Menaquinol + S-Adenosyl-L-homocysteine (R09736, EC 2.1.1.163). Catalysed by demethylmenaquinone methyltransferase / 2-methoxy-6-polyprenyl-1,4-benzoquinol methylase: ubiE.
Phylloquinone => Phylloquinol. Phylloquinone + NADH + H+ <=> Phylloquinol + NAD+ (R03816, EC 1.6.5.2). Catalysed by NAD(P)H dehydrogenase (quinone): M5E07_06830; NAD(P)H dehydrogenase (quinone): wrbA (M5E07_02010), M5E07_11895, M5E07_12055.
Links 2-Polyprenyl-3-methyl-6-methoxy-1,4-benzoquinone and 2-Polyprenyl-3-methyl-5-hydroxy-6-methoxy-1,4-benzoquinone. 2-Polyprenyl-3-methyl-6-methoxy-1,4-benzoquinone + Reduced acceptor + Oxygen <=> 2-Polyprenyl-3-methyl-5-hydroxy-6-methoxy-1,4-benzoquinone + Acceptor + H2O (R08775, EC 1.14.13.-). Catalysed by 3-demethoxyubiquinol 3-hydroxylase: coq7.
Menaquinone => Menaquinol. Menaquinone + H+ + NADH <=> Menaquinol + NAD+ (R02964, EC 1.6.5.2). Catalysed by NAD(P)H dehydrogenase (quinone): M5E07_06830; NAD(P)H dehydrogenase (quinone): wrbA, M5E07_11895, M5E07_12055.
3-(4-Hydroxyphenyl)pyruvate => Homogentisate. 3-(4-Hydroxyphenyl)pyruvate + Oxygen <=> Homogentisate + CO2 (R02521, EC 1.13.11.27). Catalysed by 4-hydroxyphenylpyruvate dioxygenase: hppD (M5E07_02550).
2-Polyprenyl-6-methoxyphenol + Oxygen <=> 2-Polyprenyl-6-methoxy-1,4-benzoquinone + H2O (R08773, EC 1.14.13.-). Catalysed by 2-octaprenyl-6-methoxyphenol hydroxylase: ubiH.
2-Polyprenyl-6-methoxy-1,4-benzoquinone + S-Adenosyl-L-methionine <=> 2-Polyprenyl-3-methyl-6-methoxy-1,4-benzoquinone + S-Adenosyl-L-homocysteine (R08774). Catalysed by demethylmenaquinone methyltransferase / 2-methoxy-6-polyprenyl-1,4-benzoquinol methylase: ubiE.
